NAD(+) biosynthesis in Ureibacillus thermosphaericus

Class: Cofactor biosynthesis. Proteins placed by automatic annotation (unreviewed entries).

Sub-pathway: iminoaspartate from L-aspartate (oxidase route)
Step 1 of 1: L-aspartate oxidase (EC 1.4.3.16). Genes: HNR36_000645 (A0A840PQS6)
  L-aspartate + O2 = iminosuccinate + H2O2 [RHEA:25876]

Sub-pathway: nicotinate D-ribonucleotide from nicotinate
Step 1 of 1: nicotinate phosphoribosyltransferase (EC 6.3.4.21). Genes: HNR36_001595 (A0A840PTJ3)
  5-phospho-alpha-D-ribose 1-diphosphate + nicotinate + ATP + H2O = nicotinate beta-D-ribonucleotide + ADP + phosphate + diphosphate [RHEA:36163]

Sub-pathway: quinolinate from iminoaspartate
Step 1 of 1: quinolinate synthase (EC 2.5.1.72). Genes: nadA (HNR36_000647, A0A840PU32)
  iminosuccinate + dihydroxyacetone phosphate = quinolinate + phosphate + 2 H2O + H(+) [RHEA:25888]

Sub-pathway: nicotinate D-ribonucleotide from quinolinate
Step 1 of 1: nicotinate-nucleotide diphosphorylase (carboxylating) (EC 2.4.2.19). Genes: HNR36_000646 (A0A840PU33)
  nicotinate beta-D-ribonucleotide + CO2 + diphosphate = quinolinate + 5-phospho-alpha-D-ribose 1-diphosphate + 2 H(+) [RHEA:12733]

Sub-pathway: deamido-NAD(+) from nicotinate D-ribonucleotide
Step 1 of 1: nicotinate-nucleotide adenylyltransferase (EC 2.7.7.18). Genes: nadD (HNR36_002908, A0A840Q0V3)
  nicotinate beta-D-ribonucleotide + ATP + H(+) = deamido-NAD(+) + diphosphate [RHEA:22860]

Sub-pathway: NAD(+) from deamido-NAD(+) (ammonia route)
Step 1 of 1: NAD(+) synthase (EC 6.3.1.5). Genes: nadE (HNR36_001596, A0A840PYA2)
  deamido-NAD(+) + NH4(+) + ATP = AMP + diphosphate + NAD(+) + H(+) [RHEA:21188]
